Organism: Aegilops umbellulata

Inferred computationally, by protein orthology, from the curated rice pathway; names of forms and residue numbers follow that pathway's proteins.

Steps (the source gives no order; links and order are inferred where one step's product is used by another):

Step 1: Expression of OsTB1
Outputs: AeUmb.TA1851.r1.6UG0012550
Location: nucleoplasm
Positive regulators: AeUmb.TA1851.r1.7UG0004900
Follows, from another pathway: Strigolactone signaling
Leads to: step 5, step 2

Step 2: HOX12/OsGT1 transcription in seedling
Outputs: HOX12/ OsGT1 (AeUmb.TA1851.r1.4UG0037560)
Location: nucleoplasm
Positive regulators: AeUmb.TA1851.r1.6UG0012550
Leads to: step 3

Step 3: Expression of EUI1
Outputs: CYP714D1/EUI1 (AeUmb.TA1851.r1.1UG0029750)
Location: endoplasmic reticulum membrane
Positive regulators: HOX12/ OsGT1 (AeUmb.TA1851.r1.4UG0037560) [nucleoplasm]
Leads to: step 4

Step 4: deactivation (epoxydation) of GA4 by EUI1
Reaction: GA4 [cytosol] => 16alpha,17-epoxy GA4
Enzyme or catalyst: CYP714D1/EUI1 (AeUmb.TA1851.r1.1UG0029750) [endoplasmic reticulum membrane], monooxygenase activity
Where:
  GA4 = gibberellin A4

Step 5: OsMADS57-OsTB1 dimer formation
Reaction: OsMADS57 (AeUmb.TA1851.r1.4UG0012450) + AeUmb.TA1851.r1.6UG0012550 => OsMADS57-OsTB1
Location: nucleoplasm
Where:
  OsMADS57-OsTB1 = complex of OsMADS57 (AeUmb.TA1851.r1.4UG0012450), AeUmb.TA1851.r1.6UG0012550

Step 6: Transcription of DWARF 14 (D14)
Outputs: AeUmb.TA1851.r1.4UG0037220
Location: nucleoplasm
Inhibited by: OsMADS57 (AeUmb.TA1851.r1.4UG0012450)

Step 7: Expression of DWARF3
Outputs: AeUmb.TA1851.r1.7UG0036430
Location: nucleoplasm
Leads on, in another pathway, to: DWARF3 (D3) [nucleoplasm]->D53/D3 complex [nucleoplasm]

Step 8: Positive regulation of ABA biosynthesis enzyme NCED1
Outputs: NCED1 (AeUmb.TA1851.r1.4UG0014570)
Location: plastid

Genes (8): AeUmb.TA1851.r1.1UG0029750, AeUmb.TA1851.r1.4UG0012450, AeUmb.TA1851.r1.4UG0014570, AeUmb.TA1851.r1.4UG0037220, AeUmb.TA1851.r1.4UG0037560, AeUmb.TA1851.r1.6UG0012550, AeUmb.TA1851.r1.7UG0004900, AeUmb.TA1851.r1.7UG0036430

Name of the pathway: Strigolactone-mediated axillary bud dormancy and suppression of tillering
Plant Reactome R-AUM-9924511; GO: gravitropism (GO:0009630)

Part of: Shoot gravitropism: development, growth, and architecture of shoot in response to gravity